MapMan bin: Protein biosynthesis > organelle machinery > plastidial ribosome > large ribosomal subunit proteome > component psRPL9
Species: Allium sativum
Database: MapMan bin assignment (PLAZA 5.0)
Identifier: 17.7.2.1.7
Parent bin: Protein biosynthesis > organelle machinery > plastidial ribosome > large ribosomal subunit proteome

Genes assigned to this bin (1):
- Asa4G05543
